Lipid metabolism > glycerolipid biosynthesis > phosphatidate > mitochondrial lysophosphatidate biosynthesis > glycerol-3-phosphate acyltransferase (GPAT1-3)
Lotus japonicus, MapMan bin assignment (PLAZA 5.0)

Identifier: 5.2.1.3.1
Parent bin: Lipid metabolism > glycerolipid biosynthesis > phosphatidate > mitochondrial lysophosphatidate biosynthesis

Genes assigned to this bin (5):
Lj1g0024680, Lj6g0018071, LjContig00310g0027919, Lj1g0019905, Lj5g0012277
